7-cyano-7-deazaguanine biosynthesis in Natranaerovirga pectinivora

Class: Purine metabolism. Proteins placed by automatic annotation (unreviewed entries).

Member: 6-carboxytetrahydropterin synthase (EC 4.1.2.50). Genes: EDC18_103117 (A0A4R3ML51)
  7,8-dihydroneopterin 3'-triphosphate + H2O = 6-carboxy-5,6,7,8-tetrahydropterin + triphosphate + acetaldehyde + 2 H(+) [RHEA:27966]
Member: 7-carboxy-7-deazaguanine synthase (EC 4.3.99.3). Genes: queE (EDC18_103116, A0A4R3MQG3)
  6-carboxy-5,6,7,8-tetrahydropterin + H(+) = 7-carboxy-7-carbaguanine + NH4(+) [RHEA:27974]
Member: 7-cyano-7-deazaguanine synthase (EC 6.3.4.20). Genes: queC (EDC18_103115, A0A4V2V0D1)
  7-carboxy-7-carbaguanine + NH4(+) + 2 ATP = 7-cyano-7-carbaguanine + 2 AMP + 2 diphosphate + 2 H(+) [RHEA:27982]
